One subsystem of EMBL GEMs Aliivibrio wodanis, a genome-scale metabolic model of Aliivibrio wodanis: 122 reactions and 71 genes.
The model file names no subsystems; reactions are grouped by the subsystem or pathway that their identifiers have in BiGG, VMH, KEGG or MetaCyc, so a group may be only a fragment of its pathway.

1. 2',3'-cyclic-nucleotide phosphodiesterase (UMP) (periplasm), EC 3.1.4.16
   2',3'-Cyclic UMP + H2O → 3'-UMP + H+  (periplasm)
   Genes: cpdB [WP_045102975_1]

2. 3'-nucleotidase (UMP) (periplasm), EC 3.1.3.6
   3'-UMP + H2O → Phosphate + Uridine  (periplasm)
   Genes: cpdB [WP_045102975_1]

3. 2',3'-cyclic-nucleotide phosphodiesterase (CMP) (periplasm), EC 3.1.4.16
   2',3'-Cyclic CMP + H2O → 3'-cmp + H+  (periplasm)
   Genes: cpdB [WP_045102975_1]

4. 3'-nucleotidase (CMP) (periplasm), EC 3.1.3.6
   3'-cmp + H2O → Cytidine + Phosphate  (periplasm)
   Genes: cpdB [WP_045102975_1]

5. 2',3'-cyclic-nucleotide phosphodiesterase (AMP) (periplasm), EC 3.1.4.16
   2',3'-Cyclic AMP + H2O → 3'-AMP + H+  (periplasm)
   Genes: cpdB [WP_045102975_1]

6. 3'-nucleotidase (AMP) (periplasm), EC 3.1.3.6
   3'-AMP + H2O → Adenosine + Phosphate  (periplasm)
   Genes: cpdB [WP_045102975_1]

7. 2',3'-cyclic-nucleotide phosphodiesterase (GMP) (periplasm), EC 3.1.4.16
   2',3'-Cyclic GMP + H2O → 3'-GMP + H+  (periplasm)
   Genes: cpdB [WP_045102975_1]

8. 3'-nucleotidase (GMP) (periplasm), EC 3.1.3.6
   3'-GMP + H2O → Guanosine + Phosphate  (periplasm)
   Genes: cpdB [WP_045102975_1]

9. Adenylate kinase, EC 2.7.4.3
   AMP + ATP ⇌ 2 ADP  (cytosol)
   Genes: AWOD_RS04010 [WP_045101533_1]

10. Adentylate kinase (GTP), EC 2.7.4.4
   AMP + GTP ⇌ ADP + GDP  (cytosol)
   Genes: AWOD_RS04010 [WP_045101533_1]

11. Adenylate cyclase, EC 4.6.1.1
   ATP → CAMP + Diphosphate  (cytosol)
   Genes: AWOD_RS00350 [WP_045100890_1] or AWOD_RS18585 [WP_045104185_1]

12. 3',5'-cyclic-nucleotide phosphodiesterase, EC 3.1.4.53
   CAMP + H2O → AMP + H+  (cytosol)
   Genes: AWOD_RS19685 [WP_045104371_1]

13. Ap4A synthetase, EC 2.7.7
   2 ATP + H+ → P1,P4-Bis(5'-adenosyl) tetraphosphate + Diphosphate  (cytosol)
   Genes: lysS [WP_045102866_1]

14. Ap4A hydrolase, EC 3.6.1.41
   P1,P4-Bis(5'-adenosyl) tetraphosphate + H2O → 2 ADP + 2 H+  (cytosol)
   Genes: AWOD_RS12380 [WP_045103014_1]

15. ATP amine hydrolysis (spontaneous), EC 3.5.4.18
   ATP + H+ + H2O → ITP + Ammonium  (cytosol)
   Genes: none (spontaneous)

16. Adentylate kinase (ITP)
   AMP + ITP ⇌ ADP + IDP  (cytosol)
   Genes: AWOD_RS04010 [WP_045101533_1]

17. Nucleoside-triphosphatase (ITP), EC 3.6.1.5
   H2O + ITP → H+ + IDP + Phosphate  (cytosol)
   Genes: AWOD_RS01355 [WP_045101074_1] or yjjX [WP_045101325_1]

18. Nucleoside triphosphate pyrophosphorylase (itp), EC 3.6.1.8
   H2O + ITP → H+ + IMP + Diphosphate  (cytosol)
   Genes: AWOD_RS11635 [WP_045102891_1]

19. 5'-nucleotidase (IMP), EC 3.1.3.5
   H2O + IMP → Inosine + Phosphate  (cytosol)
   Genes: AWOD_RS11090 [WP_080889816_1] or ushA [WP_099047705_1]

20. Insosine kinase, EC 2.7.1.73
   ATP + Inosine → ADP + H+ + IMP  (cytosol)
   Genes: AWOD_RS04675 [WP_045101660_1]

21. Purine-nucleoside phosphorylase (Inosine), EC 2.4.2.15
   Inosine + Phosphate ⇌ Hypoxanthine + Alpha-D-Ribose 1-phosphate  (cytosol)
   Genes: deoD [WP_045101292_1]

22. Hypoxanthine phosphoribosyltransferase (Hypoxanthine), EC 2.4.2.8
   Hypoxanthine + 5-Phospho-alpha-D-ribose 1-diphosphate → IMP + Diphosphate  (cytosol)
   Genes: hpt [WP_045101215_1] or AWOD_RS03705 [WP_045101484_1] or AWOD_RS13905 [WP_045103404_1]

23. Purine-nucleoside phosphorylase (Deoxyinosine), EC 2.4.2.4
   Deoxyinosine + Phosphate ⇌ 2-Deoxy-D-ribose 1-phosphate + Hypoxanthine  (cytosol)
   Genes: deoD [WP_045101292_1]

24. Deoxyuridine phosphorylase, EC 2.4.2.4
   Deoxyuridine + Phosphate ⇌ 2-Deoxy-D-ribose 1-phosphate + Uracil  (cytosol)
   Genes: deoA [WP_045101290_1] or deoD [WP_045101292_1]

25. Purine-nucleoside phosphorylase (Deoxyadenosine), EC 2.4.2.1
   Deoxyadenosine + Phosphate ⇌ 2-Deoxy-D-ribose 1-phosphate + Adenine  (cytosol)
   Genes: deoD [WP_045101292_1]

26. Purine-nucleoside phosphorylase (Deoxyguanosine), EC 2.4.2.4
   Deoxyguanosine + Phosphate ⇌ 2-Deoxy-D-ribose 1-phosphate + Guanine  (cytosol)
   Genes: deoD [WP_045101292_1]

27. Thymidine phosphorylase, EC 2.4.2.4
   Phosphate + Thymidine ⇌ 2-Deoxy-D-ribose 1-phosphate + Thymine  (cytosol)
   Genes: deoA [WP_045101290_1]

28. Guanine phosphoribosyltransferase, EC 2.4.2.8
   Guanine + 5-Phospho-alpha-D-ribose 1-diphosphate → GMP + Diphosphate  (cytosol)
   Genes: hpt [WP_045101215_1] or AWOD_RS03705 [WP_045101484_1] or AWOD_RS13905 [WP_045103404_1]

29. Guanylate kinase (GMP:ATP), EC 2.7.4.8
   ATP + GMP ⇌ ADP + GDP  (cytosol)
   Genes: AWOD_RS00530 [WP_045100924_1]

30. 5'-nucleotidase (GMP), EC 3.1.3.5
   GMP + H2O → Guanosine + Phosphate  (cytosol)
   Genes: AWOD_RS15830 [WP_045103739_1] or AWOD_RS11090 [WP_080889816_1] or ushA [WP_099047705_1]

31. Guanosine kinase, EC 2.7.1.73
   ATP + Guanosine → ADP + GMP + H+  (cytosol)
   Genes: AWOD_RS04675 [WP_045101660_1]

32. Purine-nucleoside phosphorylase (Guanosine), EC 2.4.2.15
   Guanosine + Phosphate ⇌ Guanine + Alpha-D-Ribose 1-phosphate  (cytosol)
   Genes: deoD [WP_045101292_1]

33. Purine-nucleoside phosphorylase (Adenosine), EC 2.4.2.1
   Adenosine + Phosphate ⇌ Adenine + Alpha-D-Ribose 1-phosphate  (cytosol)
   Genes: deoD [WP_045101292_1]

34. Adenine phosphoribosyltransferase, EC 2.4.2.8
   Adenine + 5-Phospho-alpha-D-ribose 1-diphosphate → AMP + Diphosphate  (cytosol)
   Genes: AWOD_RS09345 [WP_045102471_1]

35. Purine-nucleoside phosphorylase (Xanthosine), EC 2.4.2.1
   Phosphate + Xanthosine ⇌ Alpha-D-Ribose 1-phosphate + Xanthine  (cytosol)
   Genes: deoD [WP_045101292_1]

36. Pyrimidine-nucleoside phosphorylase (uracil), EC 2.4.2.3
   Phosphate + Uridine ⇌ Alpha-D-Ribose 1-phosphate + Uracil  (cytosol)
   Genes: AWOD_RS08275 [WP_045102293_1]

37. Uracil phosphoribosyltransferase, EC 2.4.2.9
   5-Phospho-alpha-D-ribose 1-diphosphate + Uracil → Diphosphate + UMP  (cytosol)
   Genes: AWOD_RS10565 [WP_045102702_1]

38. 5'-nucleotidase (UMP), EC 3.1.3.5
   H2O + UMP → Phosphate + Uridine  (cytosol)
   Genes: AWOD_RS15270 [WP_045103641_1] or AWOD_RS15830 [WP_045103739_1] or AWOD_RS11090 [WP_080889816_1] or ushA [WP_099047705_1]

39. Uridine kinase (GTP:Uridine), EC 2.7.1.48
   GTP + Uridine → GDP + H+ + UMP  (cytosol)
   Genes: AWOD_RS09710 [WP_045102539_1]

40. UMP kinase, EC 2.7.4.4
   ATP + UMP ⇌ ADP + UDP  (cytosol)
   Genes: AWOD_RS09750 [WP_045102547_1] or AWOD_RS10725 [WP_045102732_1]

41. Xanthine phosphoribosyltransferase, EC 2.4.2.8
   5-Phospho-alpha-D-ribose 1-diphosphate + Xanthine → Diphosphate + Xanthosine 5'-phosphate  (cytosol)
   Genes: AWOD_RS03705 [WP_045101484_1]

42. 5'-nucleotidase (XMP), EC 3.1.3.5
   H2O + Xanthosine 5'-phosphate → Phosphate + Xanthosine  (cytosol)
   Genes: AWOD_RS15830 [WP_045103739_1] or AWOD_RS11090 [WP_080889816_1] or ushA [WP_099047705_1]

43. Cytosine deaminase, EC 3.5.4.1
   Cytosine + H+ + H2O → Ammonium + Uracil  (cytosol)
   Genes: AWOD_RS02635 [WP_045101299_1]

44. Cytidylate kinase (CMP), EC 2.7.4.25
   ATP + CMP ⇌ ADP + CDP  (cytosol)
   Genes: AWOD_RS09750 [WP_045102547_1]

45. Nucleoside-diphosphate kinase (ATP:CDP), EC 2.7.4.6
   ATP + CDP ⇌ ADP + CTP  (cytosol)
   Genes: AWOD_RS03170 [WP_045101384_1] or AWOD_RS04010 [WP_045101533_1]

46. Nucleoside-triphosphatase (CTP), EC 3.6.1.5
   CTP + H2O → CDP + H+ + Phosphate  (cytosol)
   Genes: AWOD_RS01355 [WP_045101074_1]

47. Ribonucleoside-diphosphate reductase (CDP), EC 1.17.4.1
   CDP + Reduced thioredoxin → DCDP + H2O + Oxidized thioredoxin  (cytosol)
   Genes: AWOD_RS00300 [WP_045100880_1] or AWOD_RS04665 [WP_045101658_1] or AWOD_RS08490 [WP_045102335_1] or (AWOD_RS07800 [WP_045102209_1] and AWOD_RS07805 [WP_045102210_1]) or (AWOD_RS00300 [WP_045100880_1] and AWOD_RS07800 [WP_045102209_1] and AWOD_RS07805 [WP_045102210_1]) or (AWOD_RS04665 [WP_045101658_1] and AWOD_RS07800 [WP_045102209_1] and AWOD_RS07805 [WP_045102210_1])

48. Cytidylate kinase (dCMP), EC 2.7.4.25
   ATP + DCMP ⇌ ADP + DCDP  (cytosol)
   Genes: AWOD_RS09750 [WP_045102547_1]

49. Nucleoside-diphosphate kinase (ATP:dCDP), EC 2.7.4.6
   ATP + DCDP ⇌ ADP + DCTP  (cytosol)
   Genes: AWOD_RS03170 [WP_045101384_1] or AWOD_RS04010 [WP_045101533_1]

50. DCTP deaminase, EC 3.5.4.13
   DCTP + H+ + H2O → DUTP + Ammonium  (cytosol)
   Genes: AWOD_RS18745 [WP_045104210_1]

51. Nucleoside-diphosphate kinase (ATP:dUDP), EC 2.7.4.6
   ATP + DUDP ⇌ ADP + DUTP  (cytosol)
   Genes: AWOD_RS03170 [WP_045101384_1] or AWOD_RS04010 [WP_045101533_1]

52. Nucleoside triphosphate pyrophosphorylase (dctp), EC 3.6.1.65
   DCTP + H2O → DCMP + H+ + Diphosphate  (cytosol)
   Genes: AWOD_RS11125 [WP_045102801_1]

53. 5'-nucleotidase (dCMP), EC 3.1.3.89
   DCMP + H2O → Deoxycytidine + Phosphate  (cytosol)
   Genes: AWOD_RS15830 [WP_045103739_1] or AWOD_RS11090 [WP_080889816_1] or ushA [WP_099047705_1]

54. Deoxycytidine deaminase, EC 3.5.4.5
   Deoxycytidine + H+ + H2O → Deoxyuridine + Ammonium  (cytosol)
   Genes: AWOD_RS08085 [WP_045103318_1]

55. Deoxyuridine kinase (ATP:Deoxyuridine), EC 2.7.1.21
   ATP + Deoxyuridine → ADP + DUMP + H+  (cytosol)
   Genes: AWOD_RS08775 [WP_045102381_1]

56. 5'-nucleotidase (dUMP), EC 3.1.3.89
   DUMP + H2O → Deoxyuridine + Phosphate  (cytosol)
   Genes: AWOD_RS15270 [WP_045103641_1] or AWOD_RS15830 [WP_045103739_1] or AWOD_RS11090 [WP_080889816_1] or ushA [WP_099047705_1]

57. Thymidylate synthase, EC 2.1.1.45
   DUMP + 5,10-Methylenetetrahydrofolate → 7,8-Dihydrofolate + DTMP  (cytosol)
   Genes: AWOD_RS11465 [WP_045102860_1] or AWOD_RS14105 [WP_045103440_1]

58. DTMP kinase, EC 2.7.4.9
   ATP + DTMP ⇌ ADP + DTDP  (cytosol)
   Genes: AWOD_RS09620 [WP_045102524_1]

59. Nucleoside-diphosphate kinase (ATP:dTDP), EC 2.7.4.6
   ATP + DTDP ⇌ ADP + DTTP  (cytosol)
   Genes: AWOD_RS03170 [WP_045101384_1] or AWOD_RS04010 [WP_045101533_1]

60. Nucleoside triphosphate pyrophosphorylase (dttp), EC 3.6.1.19
   DTTP + H2O → DTMP + H+ + Diphosphate  (cytosol)
   Genes: AWOD_RS11125 [WP_045102801_1]

61. 5'-nucleotidase (dTMP), EC 3.1.3.89
   DTMP + H2O → Phosphate + Thymidine  (cytosol)
   Genes: AWOD_RS15270 [WP_045103641_1] or AWOD_RS15830 [WP_045103739_1] or AWOD_RS11090 [WP_080889816_1] or ushA [WP_099047705_1]

62. Thymidine kinase (ATP:thymidine), EC 2.7.1.21
   ATP + Thymidine → ADP + DTMP + H+  (cytosol)
   Genes: AWOD_RS08775 [WP_045102381_1]

63. Uridylate kinase (dUMP), EC 2.7.4.9
   ATP + DUMP ⇌ ADP + DUDP  (cytosol)
   Genes: AWOD_RS10725 [WP_045102732_1]

64. Nucleoside triphosphate pyrophosphorylase (ctp), EC 3.6.1.8
   CTP + H2O → CMP + H+ + Diphosphate  (cytosol)
   Genes: AWOD_RS11125 [WP_045102801_1]

65. Ribonucleoside triphosphate reductase  CTP, EC 1.17.4.2
   CTP + Reduced thioredoxin → DCTP + H2O + Oxidized thioredoxin  (cytosol)
   Genes: AWOD_RS15200 [WP_045103627_1]

66. Ribonucleoside-triphosphate reductase (CTP) (flavodoxin)
   CTP + Flavodoxin (reduced) - obsolete → DCTP + H2O + Flavodoxin (oxidized) - obsolete  (cytosol)
   Genes: (AWOD_RS04105 [WP_045101550_1] and AWOD_RS15200 [WP_045103627_1]) or (AWOD_RS11525 [WP_045102871_1] and AWOD_RS15200 [WP_045103627_1])

67. Ribonucleoside-triphosphate reductase (CTP) (flavodoxin)
   CTP + 2 Flavodoxin reduced + 2 H+ → DCTP + 2 Flavodoxin semi oxidized + H2O  (cytosol)
   Genes: (AWOD_RS04105 [WP_045101550_1] and AWOD_RS15200 [WP_045103627_1]) or (AWOD_RS11525 [WP_045102871_1] and AWOD_RS15200 [WP_045103627_1])

68. Diguanylate cyclase
   2 GTP → 2 Diphosphate + Cyclic diguanosine monophosphate  (cytosol)
   Genes: AWOD_RS02025 [WP_045101195_1] or AWOD_RS02540 [WP_045101280_1] or AWOD_RS07205 [WP_045102110_1] or AWOD_RS08485 [WP_045102334_1] or AWOD_RS09200 [WP_045102443_1] or AWOD_RS10200 [WP_045102633_1] or AWOD_RS01730 [WP_045103256_1] or AWOD_RS14875 [WP_045103572_1] or AWOD_RS15375 [WP_045103662_1] or AWOD_RS16690 [WP_045103891_1] or AWOD_RS18200 [WP_045104118_1] or AWOD_RS19325 [WP_045104313_1] or AWOD_RS19675 [WP_045104369_1] or AWOD_RS12175 [WP_052662858_1] or AWOD_RS13750 [WP_052662868_1] or AWOD_RS18085 [WP_052662891_1] or AWOD_RS18660 [WP_052662901_1] or AWOD_RS07225 [WP_080889796_1] or AWOD_RS07355 [WP_080889797_1] or AWOD_RS08590 [WP_080889831_1] or AWOD_RS15715 [WP_099047780_1]

69. GTP amine hydrolysis (spontaneous)
   GTP + H+ + H2O → Ammonium + XTP  (cytosol)
   Genes: none (spontaneous)

70. Nucleoside triphosphate pyrophosphorylase (xtp), EC 3.6.1.66
   H2O + XTP → H+ + Diphosphate + Xanthosine 5'-phosphate  (cytosol)
   Genes: AWOD_RS11635 [WP_045102891_1]

71. Linear diguanylate phosphodiesterase
   H2O + 5-Phosphoguanylyl(3->5)guanosine → 2 GMP + H+  (cytosol)

72. Nucleoside-diphosphate kinase (ATP:GDP), EC 2.7.4.6
   ATP + GDP ⇌ ADP + GTP  (cytosol)
   Genes: AWOD_RS03170 [WP_045101384_1] or AWOD_RS04010 [WP_045101533_1]

73. Nucleoside-diphosphate kinase (ATP:UDP), EC 2.7.4.6
   ATP + UDP ⇌ ADP + UTP  (cytosol)
   Genes: AWOD_RS03170 [WP_045101384_1] or AWOD_RS04010 [WP_045101533_1]

74. Nucleoside triphosphate pyrophosphorylase (utp), EC 3.6.1.8
   H2O + UTP → H+ + Diphosphate + UMP  (cytosol)
   Genes: AWOD_RS11125 [WP_045102801_1]

75. Ribonucleoside triphosphate reductase  UTP, EC 1.17.4.2
   Reduced thioredoxin + UTP → DUTP + H2O + Oxidized thioredoxin  (cytosol)
   Genes: AWOD_RS15200 [WP_045103627_1]

76. Ribonucleoside-triphosphate reductase (UTP) (flavodoxin)
   UTP + Flavodoxin (reduced) - obsolete → DUTP + H2O + Flavodoxin (oxidized) - obsolete  (cytosol)
   Genes: (AWOD_RS04105 [WP_045101550_1] and AWOD_RS15200 [WP_045103627_1]) or (AWOD_RS11525 [WP_045102871_1] and AWOD_RS15200 [WP_045103627_1])

77. Ribonucleoside-triphosphate reductase (UTP) (flavodoxin)
   2 Flavodoxin reduced + 2 H+ + UTP → DUTP + 2 Flavodoxin semi oxidized + H2O  (cytosol)
   Genes: (AWOD_RS04105 [WP_045101550_1] and AWOD_RS15200 [WP_045103627_1]) or (AWOD_RS11525 [WP_045102871_1] and AWOD_RS15200 [WP_045103627_1])

78. Nicotinate-nucleotide adenylyltransferase, EC 2.7.7.18
   ATP + H+ + Nicotinate D-ribonucleotide ⇌ Deamino-NAD+ + Diphosphate  (cytosol)
   Genes: AWOD_RS16820 [WP_045103916_1]

79. 5'-nucleotidase (XMP), EC 3.1.3.5
   H2O + Xanthosine 5'-phosphate → Phosphate + Xanthosine  (periplasm)
   Genes: ushA [WP_099047705_1]

80. 5'-nucleotidase (IMP), EC 3.1.3.5
   H2O + IMP → Inosine + Phosphate  (periplasm)
   Genes: ushA [WP_099047705_1]

81. 5'-nucleotidase (dIMP) (periplasm)
   DIMP + H2O → Deoxyinosine + Phosphate  (periplasm)
   Genes: ushA [WP_099047705_1]

82. 5'-nucleotidase (dUMP), EC 3.1.3.89
   DUMP + H2O → Deoxyuridine + Phosphate  (periplasm)
   Genes: ushA [WP_099047705_1]

83. 5'-nucleotidase (UMP), EC 3.1.3.5
   H2O + UMP → Phosphate + Uridine  (periplasm)
   Genes: ushA [WP_099047705_1]

84. 5'-nucleotidase (dCMP), EC 3.1.3.89
   DCMP + H2O → Deoxycytidine + Phosphate  (periplasm)
   Genes: ushA [WP_099047705_1]

85. 5'-nucleotidase (CMP), EC 3.1.3.91
   CMP + H2O → Cytidine + Phosphate  (cytosol)
   Genes: AWOD_RS15830 [WP_045103739_1] or AWOD_RS11090 [WP_080889816_1] or ushA [WP_099047705_1]

86. Cytidine deaminase, EC 3.5.4.5
   Cytidine + H+ + H2O → Ammonium + Uridine  (cytosol)
   Genes: AWOD_RS08085 [WP_045103318_1]

87. Cytidine kinase (GTP), EC 2.7.1.48
   Cytidine + GTP → CMP + GDP + H+  (cytosol)
   Genes: AWOD_RS09710 [WP_045102539_1]

88. 5'-nucleotidase (CMP), EC 3.1.3.91
   CMP + H2O → Cytidine + Phosphate  (periplasm)
   Genes: ushA [WP_099047705_1]

89. 5'-nucleotidase (dTMP), EC 3.1.3.89
   DTMP + H2O → Phosphate + Thymidine  (periplasm)
   Genes: ushA [WP_099047705_1]

90. 5'-nucleotidase (dAMP), EC 3.1.3.89
   DAMP + H2O → Deoxyadenosine + Phosphate  (periplasm)
   Genes: ushA [WP_099047705_1]

91. 5'-nucleotidase (AMP), EC 3.1.3.5
   AMP + H2O → Adenosine + Phosphate  (cytosol)
   Genes: AWOD_RS15830 [WP_045103739_1] or AWOD_RS11090 [WP_080889816_1] or ushA [WP_099047705_1]

92. Adenosine deaminase, EC 3.5.4.4
   Adenosine + H+ + H2O → Inosine + Ammonium  (cytosol)
   Genes: AWOD_RS00465 [WP_045100912_1]

93. Adenosine kinase, EC 2.7.1.74
   Adenosine + ATP → ADP + AMP + H+  (cytosol)
   Genes: AWOD_RS04010 [WP_045101533_1]

94. 5'-nucleotidase (AMP), EC 3.1.3.5
   AMP + H2O → Adenosine + Phosphate  (periplasm)
   Genes: ushA [WP_099047705_1]

95. 5'-nucleotidase (dGMP), EC 3.1.3.89
   DGMP + H2O → Deoxyguanosine + Phosphate  (periplasm)
   Genes: ushA [WP_099047705_1]

96. 5'-nucleotidase (GMP), EC 3.1.3.5
   GMP + H2O → Guanosine + Phosphate  (periplasm)
   Genes: ushA [WP_099047705_1]

97. Nucleoside-triphosphatase (GTP), EC 3.6.5.6
   GTP + H2O → GDP + H+ + Phosphate  (cytosol)
   Genes: AWOD_RS01355 [WP_045101074_1]

98. Nucleoside triphosphate pyrophosphorylase (gtp), EC 3.6.1.8
   GTP + H2O → GMP + H+ + Diphosphate  (cytosol)
   Genes: AWOD_RS02055 [WP_045101201_1] or AWOD_RS11125 [WP_045102801_1]

99. Nucleoside triphosphate pyrophosphorylase (atp), EC 3.6.1.8
   ATP + H2O → AMP + H+ + Diphosphate  (cytosol)
   Genes: AWOD_RS11125 [WP_045102801_1]

100. Nucleoside triphosphate tripolyhydrolase
   GTP + H2O → Guanosine + Inorganic triphosphate  (cytosol)
   Genes: AWOD_RS09315 [WP_045102465_1]

101. Ribonucleoside-diphosphate reductase (ADP), EC 1.17.4.1
   ADP + Reduced thioredoxin → DADP + H2O + Oxidized thioredoxin  (cytosol)
   Genes: AWOD_RS00300 [WP_045100880_1] or AWOD_RS04665 [WP_045101658_1] or AWOD_RS08490 [WP_045102335_1] or (AWOD_RS07800 [WP_045102209_1] and AWOD_RS07805 [WP_045102210_1]) or (AWOD_RS00300 [WP_045100880_1] and AWOD_RS07800 [WP_045102209_1] and AWOD_RS07805 [WP_045102210_1]) or (AWOD_RS04665 [WP_045101658_1] and AWOD_RS07800 [WP_045102209_1] and AWOD_RS07805 [WP_045102210_1])

102. Deoxyadenylate kinase, EC 2.7.4.3
   ATP + DAMP ⇌ ADP + DADP  (cytosol)
   Genes: AWOD_RS01810 [WP_045101152_1] or AWOD_RS04010 [WP_045101533_1]

103. Nucleoside-diphosphate kinase (ATP:dADP), EC 2.7.4.6
   ATP + DADP ⇌ ADP + DATP  (cytosol)
   Genes: AWOD_RS03170 [WP_045101384_1] or AWOD_RS04010 [WP_045101533_1]

104. DATP amine hydrolysis (spontaneous)
   DATP + H+ + H2O → DITP + Ammonium  (cytosol)
   Genes: none (spontaneous)

105. Nucleoside triphosphate pyrophosphorylase (ditp), EC 3.6.1.66
   DITP + H2O → DIMP + H+ + Diphosphate  (cytosol)
   Genes: AWOD_RS11635 [WP_045102891_1]

106. 5'-nucleotidase (dIMP)
   DIMP + H2O → Deoxyinosine + Phosphate  (cytosol)
   Genes: AWOD_RS11090 [WP_080889816_1]

107. Nucleoside triphosphate pyrophosphorylase (datp), EC 3.6.1.19
   DATP + H2O → DAMP + H+ + Diphosphate  (cytosol)
   Genes: AWOD_RS06695 [WP_045102022_1] or AWOD_RS11125 [WP_045102801_1]

108. 5'-nucleotidase (dAMP), EC 3.1.3.89
   DAMP + H2O → Deoxyadenosine + Phosphate  (cytosol)
   Genes: AWOD_RS15830 [WP_045103739_1] or AWOD_RS11090 [WP_080889816_1] or ushA [WP_099047705_1]

109. Deoxyadenosine deaminase, EC 3.5.4.4
   Deoxyadenosine + H+ + H2O → Deoxyinosine + Ammonium  (cytosol)
   Genes: AWOD_RS00465 [WP_045100912_1]

110. Ribonucleoside-diphosphate reductase (GDP), EC 1.17.4.1
   GDP + Reduced thioredoxin → DGDP + H2O + Oxidized thioredoxin  (cytosol)
   Genes: AWOD_RS00300 [WP_045100880_1] or AWOD_RS04665 [WP_045101658_1] or AWOD_RS08490 [WP_045102335_1] or (AWOD_RS07800 [WP_045102209_1] and AWOD_RS07805 [WP_045102210_1]) or (AWOD_RS00300 [WP_045100880_1] and AWOD_RS07800 [WP_045102209_1] and AWOD_RS07805 [WP_045102210_1]) or (AWOD_RS04665 [WP_045101658_1] and AWOD_RS07800 [WP_045102209_1] and AWOD_RS07805 [WP_045102210_1])

111. Deoxyguanylate kinase (dGMP:ATP), EC 2.7.4.8
   ATP + DGMP ⇌ ADP + DGDP  (cytosol)
   Genes: AWOD_RS00530 [WP_045100924_1]

112. Nucleoside-diphosphate kinase (ATP:dGDP), EC 2.7.4.6
   ATP + DGDP ⇌ ADP + DGTP  (cytosol)
   Genes: AWOD_RS03170 [WP_045101384_1] or AWOD_RS04010 [WP_045101533_1]

113. Nucleoside triphosphate pyrophosphorylase (dgtp), EC 3.6.1.19
   DGTP + H2O → DGMP + H+ + Diphosphate  (cytosol)
   Genes: AWOD_RS02055 [WP_045101201_1] or AWOD_RS11125 [WP_045102801_1]

114. 5'-nucleotidase (dGMP), EC 3.1.3.89
   DGMP + H2O → Deoxyguanosine + Phosphate  (cytosol)
   Genes: AWOD_RS15830 [WP_045103739_1] or AWOD_RS11090 [WP_080889816_1] or ushA [WP_099047705_1]

115. Nucleoside triphosphate tripolyhydrolase, EC 3.1.5.1
   DGTP + H2O → Deoxyguanosine + Inorganic triphosphate  (cytosol)
   Genes: AWOD_RS09315 [WP_045102465_1]

116. Ribonucleoside-diphosphate reductase (UDP), EC 1.17.4.1
   Reduced thioredoxin + UDP → DUDP + H2O + Oxidized thioredoxin  (cytosol)
   Genes: AWOD_RS00300 [WP_045100880_1] or AWOD_RS04665 [WP_045101658_1] or AWOD_RS08490 [WP_045102335_1] or (AWOD_RS07800 [WP_045102209_1] and AWOD_RS07805 [WP_045102210_1]) or (AWOD_RS00300 [WP_045100880_1] and AWOD_RS07800 [WP_045102209_1] and AWOD_RS07805 [WP_045102210_1]) or (AWOD_RS04665 [WP_045101658_1] and AWOD_RS07800 [WP_045102209_1] and AWOD_RS07805 [WP_045102210_1])

117. Ribonucleoside triphosphate reductase  ATP, EC 1.17.4.2
   ATP + Reduced thioredoxin → DATP + H2O + Oxidized thioredoxin  (cytosol)
   Genes: AWOD_RS15200 [WP_045103627_1]

118. Ribonucleoside-triphosphate reductase (ATP) (flavodoxin)
   ATP + Flavodoxin (reduced) - obsolete → DATP + H2O + Flavodoxin (oxidized) - obsolete  (cytosol)
   Genes: (AWOD_RS04105 [WP_045101550_1] and AWOD_RS15200 [WP_045103627_1]) or (AWOD_RS11525 [WP_045102871_1] and AWOD_RS15200 [WP_045103627_1])

119. Ribonucleoside-triphosphate reductase (ATP) (flavodoxin)
   ATP + 2 Flavodoxin reduced + 2 H+ → DATP + 2 Flavodoxin semi oxidized + H2O  (cytosol)
   Genes: (AWOD_RS04105 [WP_045101550_1] and AWOD_RS15200 [WP_045103627_1]) or (AWOD_RS11525 [WP_045102871_1] and AWOD_RS15200 [WP_045103627_1])

120. Ribonucleoside triphosphate reductase  GTP, EC 1.17.4.2
   GTP + Reduced thioredoxin → DGTP + H2O + Oxidized thioredoxin  (cytosol)
   Genes: AWOD_RS15200 [WP_045103627_1]

121. Ribonucleoside-triphosphate reductase (GTP) (flavodoxin)
   GTP + Flavodoxin (reduced) - obsolete → DGTP + H2O + Flavodoxin (oxidized) - obsolete  (cytosol)
   Genes: (AWOD_RS04105 [WP_045101550_1] and AWOD_RS15200 [WP_045103627_1]) or (AWOD_RS11525 [WP_045102871_1] and AWOD_RS15200 [WP_045103627_1])

122. Ribonucleoside-triphosphate reductase (GTP) (flavodoxin)
   2 Flavodoxin reduced + GTP + 2 H+ → DGTP + 2 Flavodoxin semi oxidized + H2O  (cytosol)
   Genes: (AWOD_RS04105 [WP_045101550_1] and AWOD_RS15200 [WP_045103627_1]) or (AWOD_RS11525 [WP_045102871_1] and AWOD_RS15200 [WP_045103627_1])

Subsystem: Nucleotide Salvage Pathway